L-valine biosynthesis in Seonamhaeicola marinus

Class: Amino-acid biosynthesis. Proteins placed by automatic annotation (unreviewed entries).

Sub-pathway: L-valine from pyruvate
Step 1 of 4: acetolactate synthase (EC 2.2.1.6). Genes: ilvB (FUA24_15730, A0A5D0HTX1), ilvN (FUA24_15735, A0A5D0HW53)
  2 pyruvate + H(+) = (2S)-2-acetolactate + CO2 [RHEA:25249]
Step 2 of 4: ketol-acid reductoisomerase (NADP(+)) (EC 1.1.1.86); ketol-acid reductoisomerase [NAD(P)(+)] (EC 1.1.1.383). Genes: ilvC (FUA24_15740, A0A5D0HV60)
  (2R)-2,3-dihydroxy-3-methylbutanoate + NADP(+) = (2S)-2-acetolactate + NADPH + H(+) [RHEA:22068]
  (2R,3R)-2,3-dihydroxy-3-methylpentanoate + NADP(+) = (S)-2-ethyl-2-hydroxy-3-oxobutanoate + NADPH + H(+) [RHEA:13493]
Step 3 of 4: dihydroxy-acid dehydratase (EC 4.2.1.9). Genes: ilvD (FUA24_15725, A0A5D0HX87)
  (2R)-2,3-dihydroxy-3-methylbutanoate = 3-methyl-2-oxobutanoate + H2O [RHEA:24809]
  (2R,3R)-2,3-dihydroxy-3-methylpentanoate = (S)-3-methyl-2-oxopentanoate + H2O [RHEA:27694]
Step 4 of 4: branched-chain-amino-acid transaminase (EC 2.6.1.42). Genes: FUA24_04700 (A0A5D0IVK5)
  L-leucine + 2-oxoglutarate = 4-methyl-2-oxopentanoate + L-glutamate [RHEA:18321]
  L-isoleucine + 2-oxoglutarate = (S)-3-methyl-2-oxopentanoate + L-glutamate [RHEA:24801]
  L-valine + 2-oxoglutarate = 3-methyl-2-oxobutanoate + L-glutamate [RHEA:24813]

Not placed at a step:
Other members. Genes: ilvC (FUA24_03970, A0A5D0IZF2)
